Clusters of the STRING functional association network
Organism: Lechevalieria fradiae

Oxidoreductase activity, acting on NAD(P)H, quinone or similar compound as acceptor: nuoH (NADH-quinone oxidoreductase subunit H); SDF64650.1 (NADH-quinone oxidoreductase subunit B); SDF64672.1 (NADH-quinone oxidoreductase subunit C); SDF64701.1 (NADH-quinone oxidoreductase subunit I); SDH22579.1 (NADH-quinone oxidoreductase subunit D)
Mixed, incl. Cytochrome-c oxidase activity, and Oxidoreductase activity, acting on diphenols and related substances as donors: SDF31542.1 (Cytochrome c oxidase subunit 1); SDF44941.1 (Right handed beta helix region); SDG19197.1 (Protein of unknown function); SDG19220.1 (Hypothetical protein); SDG23778.1 (Cytochrome c oxidase subunit 1); SDG34241.1 (Protein of unknown function); SDG57272.1 (Cytochrome c oxidase subunit 1); SDG57300.1 (Cytochrome c oxidase subunit 1); SDH00257.1 (Hypothetical protein); SDG97585.1 (Hypothetical protein); SDH05190.1 (Glycine/D-amino acid oxidase); SDH11066.1 (Cytochrome c oxidase subunit 2); SDH11090.1 (Cytochrome c oxidase subunit IV); SDH11175.1 (Cytochrome c oxidase subunit 3); SDH11215.1 (Ubiquinol-cytochrome c reductase iron-sulfur subunit); SDH11239.1 (Ubiquinol-cytochrome c reductase cytochrome b subunit); ctaB (Protoheme IX farnesyltransferase); SDH20573.1 (Cytochrome c oxidase assembly protein subunit 15); SDH40485.1 (Cytochrome oxidase assembly protein ShyY1)
Cytochrome-c oxidase activity, and Oxidoreductase activity, acting on diphenols and related substances as donors: SDF44941.1 (Right handed beta helix region); SDG23778.1 (Cytochrome c oxidase subunit 1); SDG34241.1 (Protein of unknown function); SDG57272.1 (Cytochrome c oxidase subunit 1); SDG57300.1 (Cytochrome c oxidase subunit 1); SDH00257.1 (Hypothetical protein); SDG97585.1 (Hypothetical protein); SDH05190.1 (Glycine/D-amino acid oxidase); SDH11066.1 (Cytochrome c oxidase subunit 2); SDH11090.1 (Cytochrome c oxidase subunit IV); SDH11175.1 (Cytochrome c oxidase subunit 3); SDH11215.1 (Ubiquinol-cytochrome c reductase iron-sulfur subunit); SDH11239.1 (Ubiquinol-cytochrome c reductase cytochrome b subunit)
Cytochrome-c oxidase activity, and Rieske iron-sulphur protein: SDH11066.1 (Cytochrome c oxidase subunit 2); SDH11090.1 (Cytochrome c oxidase subunit IV); SDH11175.1 (Cytochrome c oxidase subunit 3); SDH11215.1 (Ubiquinol-cytochrome c reductase iron-sulfur subunit); SDH11239.1 (Ubiquinol-cytochrome c reductase cytochrome b subunit)
Mixed, incl. NADH-ubiquinone/plastoquinone oxidoreductase chain 4L, and NADH-Ubiquinone oxidoreductase (complex I), chain 5 N-terminus: SDF41209.1 (Multicomponent Na+:H+ antiporter subunit A); SDF41246.1 (Multicomponent Na+:H+ antiporter subunit C); SDF41283.1 (Multicomponent Na+:H+ antiporter subunit E); SDF41307.1 (Multicomponent Na+:H+ antiporter subunit F); SDF41326.1 (Multicomponent Na+:H+ antiporter subunit G)
Mixed, incl. Cytochrome complex, and Type 1 protein exporter: menG (Demethylmenaquinone methyltransferase / 2-methoxy-6-polyprenyl-1,4-ben); SDG76293.1 (DivIVA domain-containing protein); SDG76308.1 (Hypothetical protein); SDG76325.1 (DNA-binding transcriptional regulator, PadR family); SDG76340.1 (Cytochrome d ubiquinol oxidase subunit I); SDG76358.1 (Cytochrome bd terminal oxidase subunit II); SDG76373.1 (ATP-binding cassette, subfamily C, CydD); SDG76388.1 (ATP-binding cassette, subfamily C, CydC); SDG78281.1 (NADH dehydrogenase); SDG76263.1 (DNA-3-methyladenine glycosylase I); SDG76278.1 (Polyketide cyclase / dehydrase and lipid transport); SDH44111.1 (ATP-binding cassette, subfamily C, CydCD); SDH44137.1 (Cytochrome d ubiquinol oxidase subunit II); SDH44152.1 (Cytochrome d ubiquinol oxidase subunit I)
Cytochrome complex: SDG76340.1 (Cytochrome d ubiquinol oxidase subunit I); SDG76358.1 (Cytochrome bd terminal oxidase subunit II); SDH44111.1 (ATP-binding cassette, subfamily C, CydCD); SDH44137.1 (Cytochrome d ubiquinol oxidase subunit II); SDH44152.1 (Cytochrome d ubiquinol oxidase subunit I)
Mixed, incl. Furfural degradation, and DivIVA protein: SDG76293.1 (DivIVA domain-containing protein); SDG76308.1 (Hypothetical protein); SDG76325.1 (DNA-binding transcriptional regulator, PadR family); SDG76263.1 (DNA-3-methyladenine glycosylase I); SDG76278.1 (Polyketide cyclase / dehydrase and lipid transport)
Mixed, incl. ATPase, AFG1-like, and Peptidase M16, N-terminal: SDG32767.1 (Hypothetical protein); SDG32800.1 (Predicted Zn-dependent peptidase); SDG86398.1 (Cell division protein ZapE); SDG90335.1 (Hypothetical protein); SDH14140.1 (Protein of unknown function)
Alpha/beta hydrolase fold-3, and Kynurenine metabolic process: SDF78262.1 (Acetyl esterase/lipase); SDG22756.1 (Predicted flavoprotein CzcO associated with the cation diffusion facil); SDG58693.1 (PucR C-terminal helix-turn-helix domain-containing protein); SDG58709.1 (Acetyl esterase/lipase); SDG70478.1 (Acetyl esterase/lipase); SDG70731.1 (Predicted flavoprotein CzcO associated with the cation diffusion facil); SDG93119.1 (Kynurenine formamidase); SDH24704.1 (Acetyl esterase); kynA (Tryptophan 2,3-dioxygenase); SDH23876.1 (Kynureninase); SDH32546.1 (Hypothetical protein)
Kynurenine metabolic process: SDG93119.1 (Kynurenine formamidase); SDH24704.1 (Acetyl esterase); kynA (Tryptophan 2,3-dioxygenase); SDH23876.1 (Kynureninase); SDH32546.1 (Hypothetical protein)
SNARE associated Golgi protein, and Cellular response to pH: SDF58028.1 (Membrane-associated protein); SDF79735.1 (Membrane protein DedA, SNARE-associated domain); SDF81645.1 (Membrane protein DedA, SNARE-associated domain); SDG08757.1 (Membrane protein DedA, SNARE-associated domain); SDG08778.1 (Hypothetical protein); SDG08794.1 (Hypothetical protein); SDG08816.1 (Alpha-1,2-mannosidase, putative); SDG08842.1 (Phosphotransferase enzyme family protein); SDG22897.1 (Membrane protein DedA, SNARE-associated domain); SDG25391.1 (Membrane protein DedA, SNARE-associated domain); SDG66097.1 (Membrane protein DedA, SNARE-associated domain); SDG91622.1 (Tellurite resistance protein TerC); SDH24988.1 (Membrane protein DedA, SNARE-associated domain)
SNARE associated Golgi protein: SDF58028.1 (Membrane-associated protein); SDF79735.1 (Membrane protein DedA, SNARE-associated domain); SDF81645.1 (Membrane protein DedA, SNARE-associated domain); SDG22897.1 (Membrane protein DedA, SNARE-associated domain); SDG25391.1 (Membrane protein DedA, SNARE-associated domain); SDG66097.1 (Membrane protein DedA, SNARE-associated domain)
Mixed, incl. Alpha-galactosidase, NEW3 domain, and Toxin catabolic process: SDG08757.1 (Membrane protein DedA, SNARE-associated domain); SDG08778.1 (Hypothetical protein); SDG08794.1 (Hypothetical protein); SDG08816.1 (Alpha-1,2-mannosidase, putative); SDG08842.1 (Phosphotransferase enzyme family protein)
Mixed, incl. Antioxidant, and RNA polymerase sigma-70, ECF type: SDF80156.1 (Uncharacterized conserved protein YbjT, contains NAD(P)-binding and DU); SDF80163.1 (RNA polymerase sigma-70 factor, ECF subfamily); SDF80248.1 (Hypothetical protein); SDG12554.1 (Putative hydrolases of HD superfamily); SDG12568.1 (Uncharacterized conserved protein YbjT, contains NAD(P)-binding and DU); SDG12585.1 (RNA polymerase sigma-70 factor, ECF subfamily); SDG34972.1 (RNA polymerase sigma-70 factor, ECF subfamily); SDG34990.1 (Alkylhydroperoxidase AhpD family core domain-containing protein); SDH00442.1 (DNA-binding transcriptional regulator, MarR family); SDH00464.1 (NagD protein); SDH00505.1 (fatty-acyl-CoA synthase); SDH00533.1 (Hypothetical protein); SDH23697.1 (GntR family transcriptional regulator / MocR family aminotransferase); SDH23721.1 (Alkylhydroperoxidase AhpD family core domain-containing protein)
Mixed, incl. Antioxidant, and RNA polymerase sigma-70, ECF type: SDF80156.1 (Uncharacterized conserved protein YbjT, contains NAD(P)-binding and DU); SDF80163.1 (RNA polymerase sigma-70 factor, ECF subfamily); SDF80248.1 (Hypothetical protein); SDG34972.1 (RNA polymerase sigma-70 factor, ECF subfamily); SDG34990.1 (Alkylhydroperoxidase AhpD family core domain-containing protein); SDH23697.1 (GntR family transcriptional regulator / MocR family aminotransferase); SDH23721.1 (Alkylhydroperoxidase AhpD family core domain-containing protein)
Mixed, incl. SCP2 sterol-binding domain, and Staphylococcal nuclease (SNase-like), OB-fold: SDF56197.1 (Micrococcal nuclease); SDF56229.1 (Hypothetical protein); SDF56252.1 (Hypothetical protein); SDF56281.1 (Acyl-CoA dehydrogenase); SDF56313.1 (Putative sterol carrier protein); SDF56334.1 (Transcriptional regulator, TetR family)
Mixed, incl. NADPH dehydrogenase (quinone) activity, and Pyridine nucleotide-disulphide oxidoreductase: SDF39554.1 (NAD(P)H dehydrogenase (quinone)); SDF39580.1 (NAD(P)H dehydrogenase (quinone)); SDF39591.1 (Transcriptional regulator GlxA family, contains an amidase domain and ); SDF30568.1 (Von Willebrand factor type A domain-containing protein); SDG48211.1 (NAD(P)H dehydrogenase (quinone)); SDG48236.1 (Helix-turn-helix domain-containing protein); SDG66491.1 (Kef-type K+ transport system, membrane component KefB); SDG66508.1 (Cytochrome P450); SDG66530.1 (4-hydroxymandelate oxidase); SDG66545.1 (Predicted flavoprotein CzcO associated with the cation diffusion facil); SDG66562.1 (Acyl-CoA synthetase (AMP-forming)/AMP-acid ligase II); SDG66579.1 (Pyridine nucleotide-disulphide oxidoreductase); SDG66598.1 (Histidine ammonia-lyase/tyrosine ammonia-lyase); SDG80461.1 (Hypothetical protein); SDG80484.1 (SIR2-like domain-containing protein); SDG84061.1 (NAD(P)H dehydrogenase (quinone)); SDG84075.1 (LysR substrate binding domain-containing protein); SDG84095.1 (Sigma 54 modulation protein / S30EA ribosomal protein); SDH51158.1 (NAD(P)H dehydrogenase (quinone)); SDH51189.1 (3-oxoacyl-[acyl-carrier-protein] synthase-3); SDH51216.1 (Hypothetical protein)
Mixed, incl. Pyridine nucleotide-disulphide oxidoreductase, and FMN-dependent dehydrogenase: SDF30568.1 (Von Willebrand factor type A domain-containing protein); SDG66491.1 (Kef-type K+ transport system, membrane component KefB); SDG66508.1 (Cytochrome P450); SDG66530.1 (4-hydroxymandelate oxidase); SDG66545.1 (Predicted flavoprotein CzcO associated with the cation diffusion facil); SDG66562.1 (Acyl-CoA synthetase (AMP-forming)/AMP-acid ligase II); SDG66579.1 (Pyridine nucleotide-disulphide oxidoreductase); SDG66598.1 (Histidine ammonia-lyase/tyrosine ammonia-lyase); SDG80461.1 (Hypothetical protein); SDG80484.1 (SIR2-like domain-containing protein)
Pyridine nucleotide-disulphide oxidoreductase, and FMN-dependent dehydrogenase: SDG66508.1 (Cytochrome P450); SDG66530.1 (4-hydroxymandelate oxidase); SDG66545.1 (Predicted flavoprotein CzcO associated with the cation diffusion facil); SDG66562.1 (Acyl-CoA synthetase (AMP-forming)/AMP-acid ligase II); SDG66579.1 (Pyridine nucleotide-disulphide oxidoreductase)
Mixed, incl. Flavodoxin-like fold, and Flavodoxin/nitric oxide synthase: SDF39554.1 (NAD(P)H dehydrogenase (quinone)); SDF39580.1 (NAD(P)H dehydrogenase (quinone)); SDF39591.1 (Transcriptional regulator GlxA family, contains an amidase domain and ); SDH51158.1 (NAD(P)H dehydrogenase (quinone)); SDH51189.1 (3-oxoacyl-[acyl-carrier-protein] synthase-3); SDH51216.1 (Hypothetical protein)
Mixed, incl. FAD-binding domain, and Fumarylacetoacetase-like, C-terminal: SDF30724.1 (2-polyprenyl-6-methoxyphenol hydroxylase); SDF34914.1 (2-polyprenyl-6-methoxyphenol hydroxylase); SDF34933.1 (DNA-binding transcriptional regulator, MarR family); SDF35791.1 (2-polyprenyl-6-methoxyphenol hydroxylase); SDF41101.1 (Regulator of RNase E activity RraA); SDF41904.1 (Putative cyclase); SDF41925.1 (DNA-binding transcriptional regulator, LysR family); SDF41949.1 (2-keto-4-pentenoate hydratase/2-oxohepta-3-ene-1,7-dioic acid hydratas); SDF41965.1 (2-polyprenyl-6-methoxyphenol hydroxylase); SDF41990.1 (Aminocarboxymuconate-semialdehyde decarboxylase); SDF42003.1 (Catechol-2,3-dioxygenase); SDF42024.1 (2-keto-4-pentenoate hydratase/2-oxohepta-3-ene-1,7-dioic acid hydratas); SDF61418.1 (Pimeloyl-ACP methyl ester carboxylesterase); SDF77265.1 (2-polyprenyl-6-methoxyphenol hydroxylase); SDF77373.1 (2-polyprenyl-6-methoxyphenol hydroxylase); SDF95740.1 (Proline iminopeptidase); SDF95749.1 (Uncharacterized conserved protein, DUF305 family); SDF95780.1 (Hypothetical protein); SDF95804.1 (Chitin-binding protein); SDF95817.1 (Uncharacterized conserved protein, DUF305 family); SDF95842.1 (2-polyprenyl-6-methoxyphenol hydroxylase); SDF96280.1 (Glycosyltransferase, MGT family); SDF96305.1 (UDP:flavonoid glycosyltransferase YjiC, YdhE family); SDG05720.1 (Hypothetical protein); SDG05742.1 (Alpha/beta hydrolase fold); SDG04694.1 (2-polyprenyl-6-methoxyphenol hydroxylase); SDG04725.1 (Predicted arabinose efflux permease, MFS family); SDG04747.1 (TAP-like protein); SDG24649.1 (2-polyprenyl-6-methoxyphenol hydroxylase); SDG25491.1 (Uncharacterized conserved protein YbjT, contains NAD(P)-binding and DU); SDG25508.1 (Ketosteroid isomerase-related protein); SDG25527.1 (Transcriptional regulator, TetR family); SDG36458.1 (2-keto-4-pentenoate hydratase/2-oxohepta-3-ene-1,7-dioic acid hydratas); SDG49185.1 (Carbon monoxide dehydrogenase subunit G); SDG49206.1 (Hypothetical protein); SDG49222.1 (2-polyprenyl-6-methoxyphenol hydroxylase); SDG49242.1 (Transcriptional regulator, TetR family); SDG49266.1 (Alpha/beta hydrolase fold); SDG68110.1 (2-polyprenyl-6-methoxyphenol hydroxylase); SDG83839.1 (HTH domain-containing protein); SDG83851.1 (Pimeloyl-ACP methyl ester carboxylesterase); SDG83870.1 (Hypothetical protein); SDH11686.1 (2-keto-4-pentenoate hydratase); SDH23975.1 (2-polyprenyl-6-methoxyphenol hydroxylase); SDH23995.1 (Transcriptional regulator, TetR family); SDH31033.1 (Transcriptional regulator, TetR family); SDH30943.1 (Hypothetical protein); SDH30979.1 (Hypothetical protein); SDH33046.1 (4-oxalocrotonate tautomerase); SDH31008.1 (2-polyprenyl-6-methoxyphenol hydroxylase); SDH36545.1 (2-polyprenyl-6-methoxyphenol hydroxylase); SDH40933.1 (Tetratricopeptide repeat-containing protein); SDH47094.1 (2-polyprenyl-6-methoxyphenol hydroxylase); SDH51234.1 (2-polyprenyl-6-methoxyphenol hydroxylase)
Mixed, incl. FAD-binding domain, and Fumarylacetoacetase-like, C-terminal: SDF30724.1 (2-polyprenyl-6-methoxyphenol hydroxylase); SDF34914.1 (2-polyprenyl-6-methoxyphenol hydroxylase); SDF34933.1 (DNA-binding transcriptional regulator, MarR family); SDF35791.1 (2-polyprenyl-6-methoxyphenol hydroxylase); SDF41101.1 (Regulator of RNase E activity RraA); SDF41904.1 (Putative cyclase); SDF41925.1 (DNA-binding transcriptional regulator, LysR family); SDF41949.1 (2-keto-4-pentenoate hydratase/2-oxohepta-3-ene-1,7-dioic acid hydratas); SDF41965.1 (2-polyprenyl-6-methoxyphenol hydroxylase); SDF41990.1 (Aminocarboxymuconate-semialdehyde decarboxylase); SDF42003.1 (Catechol-2,3-dioxygenase); SDF42024.1 (2-keto-4-pentenoate hydratase/2-oxohepta-3-ene-1,7-dioic acid hydratas); SDF61418.1 (Pimeloyl-ACP methyl ester carboxylesterase); SDF77265.1 (2-polyprenyl-6-methoxyphenol hydroxylase); SDF77373.1 (2-polyprenyl-6-methoxyphenol hydroxylase); SDF96280.1 (Glycosyltransferase, MGT family); SDF96305.1 (UDP:flavonoid glycosyltransferase YjiC, YdhE family); SDG05720.1 (Hypothetical protein); SDG05742.1 (Alpha/beta hydrolase fold); SDG04694.1 (2-polyprenyl-6-methoxyphenol hydroxylase); SDG04725.1 (Predicted arabinose efflux permease, MFS family); SDG04747.1 (TAP-like protein); SDG24649.1 (2-polyprenyl-6-methoxyphenol hydroxylase); SDG25491.1 (Uncharacterized conserved protein YbjT, contains NAD(P)-binding and DU); SDG25508.1 (Ketosteroid isomerase-related protein); SDG25527.1 (Transcriptional regulator, TetR family); SDG36458.1 (2-keto-4-pentenoate hydratase/2-oxohepta-3-ene-1,7-dioic acid hydratas); SDG49185.1 (Carbon monoxide dehydrogenase subunit G); SDG49206.1 (Hypothetical protein); SDG49222.1 (2-polyprenyl-6-methoxyphenol hydroxylase); SDG49242.1 (Transcriptional regulator, TetR family); SDG49266.1 (Alpha/beta hydrolase fold); SDG68110.1 (2-polyprenyl-6-methoxyphenol hydroxylase); SDG83839.1 (HTH domain-containing protein); SDG83851.1 (Pimeloyl-ACP methyl ester carboxylesterase); SDG83870.1 (Hypothetical protein); SDH11686.1 (2-keto-4-pentenoate hydratase); SDH23975.1 (2-polyprenyl-6-methoxyphenol hydroxylase); SDH23995.1 (Transcriptional regulator, TetR family); SDH31033.1 (Transcriptional regulator, TetR family); SDH30943.1 (Hypothetical protein); SDH30979.1 (Hypothetical protein); SDH33046.1 (4-oxalocrotonate tautomerase); SDH31008.1 (2-polyprenyl-6-methoxyphenol hydroxylase); SDH36545.1 (2-polyprenyl-6-methoxyphenol hydroxylase); SDH40933.1 (Tetratricopeptide repeat-containing protein); SDH47094.1 (2-polyprenyl-6-methoxyphenol hydroxylase); SDH51234.1 (2-polyprenyl-6-methoxyphenol hydroxylase)
Mixed, incl. FAD-binding domain, and Fumarylacetoacetase-like, C-terminal: SDF30724.1 (2-polyprenyl-6-methoxyphenol hydroxylase); SDF34914.1 (2-polyprenyl-6-methoxyphenol hydroxylase); SDF34933.1 (DNA-binding transcriptional regulator, MarR family); SDF35791.1 (2-polyprenyl-6-methoxyphenol hydroxylase); SDF41101.1 (Regulator of RNase E activity RraA); SDF41904.1 (Putative cyclase); SDF41925.1 (DNA-binding transcriptional regulator, LysR family); SDF41949.1 (2-keto-4-pentenoate hydratase/2-oxohepta-3-ene-1,7-dioic acid hydratas); SDF41965.1 (2-polyprenyl-6-methoxyphenol hydroxylase); SDF41990.1 (Aminocarboxymuconate-semialdehyde decarboxylase); SDF42003.1 (Catechol-2,3-dioxygenase); SDF42024.1 (2-keto-4-pentenoate hydratase/2-oxohepta-3-ene-1,7-dioic acid hydratas); SDF61418.1 (Pimeloyl-ACP methyl ester carboxylesterase); SDF77265.1 (2-polyprenyl-6-methoxyphenol hydroxylase); SDF77373.1 (2-polyprenyl-6-methoxyphenol hydroxylase); SDF96280.1 (Glycosyltransferase, MGT family); SDF96305.1 (UDP:flavonoid glycosyltransferase YjiC, YdhE family); SDG04694.1 (2-polyprenyl-6-methoxyphenol hydroxylase); SDG04725.1 (Predicted arabinose efflux permease, MFS family); SDG04747.1 (TAP-like protein); SDG24649.1 (2-polyprenyl-6-methoxyphenol hydroxylase); SDG25491.1 (Uncharacterized conserved protein YbjT, contains NAD(P)-binding and DU); SDG25508.1 (Ketosteroid isomerase-related protein); SDG25527.1 (Transcriptional regulator, TetR family); SDG36458.1 (2-keto-4-pentenoate hydratase/2-oxohepta-3-ene-1,7-dioic acid hydratas); SDG49185.1 (Carbon monoxide dehydrogenase subunit G); SDG49206.1 (Hypothetical protein); SDG49222.1 (2-polyprenyl-6-methoxyphenol hydroxylase); SDG49242.1 (Transcriptional regulator, TetR family); SDG49266.1 (Alpha/beta hydrolase fold); SDG68110.1 (2-polyprenyl-6-methoxyphenol hydroxylase); SDH11686.1 (2-keto-4-pentenoate hydratase); SDH23975.1 (2-polyprenyl-6-methoxyphenol hydroxylase); SDH23995.1 (Transcriptional regulator, TetR family); SDH31033.1 (Transcriptional regulator, TetR family); SDH30943.1 (Hypothetical protein); SDH30979.1 (Hypothetical protein); SDH33046.1 (4-oxalocrotonate tautomerase); SDH31008.1 (2-polyprenyl-6-methoxyphenol hydroxylase); SDH36545.1 (2-polyprenyl-6-methoxyphenol hydroxylase); SDH40933.1 (Tetratricopeptide repeat-containing protein); SDH47094.1 (2-polyprenyl-6-methoxyphenol hydroxylase); SDH51234.1 (2-polyprenyl-6-methoxyphenol hydroxylase)
Mixed, incl. FAD-binding domain, and Fumarylacetoacetase-like, C-terminal: SDF30724.1 (2-polyprenyl-6-methoxyphenol hydroxylase); SDF34914.1 (2-polyprenyl-6-methoxyphenol hydroxylase); SDF34933.1 (DNA-binding transcriptional regulator, MarR family); SDF35791.1 (2-polyprenyl-6-methoxyphenol hydroxylase); SDF41101.1 (Regulator of RNase E activity RraA); SDF41904.1 (Putative cyclase); SDF41925.1 (DNA-binding transcriptional regulator, LysR family); SDF41949.1 (2-keto-4-pentenoate hydratase/2-oxohepta-3-ene-1,7-dioic acid hydratas); SDF41965.1 (2-polyprenyl-6-methoxyphenol hydroxylase); SDF41990.1 (Aminocarboxymuconate-semialdehyde decarboxylase); SDF42003.1 (Catechol-2,3-dioxygenase); SDF42024.1 (2-keto-4-pentenoate hydratase/2-oxohepta-3-ene-1,7-dioic acid hydratas); SDF61418.1 (Pimeloyl-ACP methyl ester carboxylesterase); SDF77265.1 (2-polyprenyl-6-methoxyphenol hydroxylase); SDF77373.1 (2-polyprenyl-6-methoxyphenol hydroxylase); SDF96280.1 (Glycosyltransferase, MGT family); SDF96305.1 (UDP:flavonoid glycosyltransferase YjiC, YdhE family); SDG04694.1 (2-polyprenyl-6-methoxyphenol hydroxylase); SDG04725.1 (Predicted arabinose efflux permease, MFS family); SDG04747.1 (TAP-like protein); SDG24649.1 (2-polyprenyl-6-methoxyphenol hydroxylase); SDG25491.1 (Uncharacterized conserved protein YbjT, contains NAD(P)-binding and DU); SDG25508.1 (Ketosteroid isomerase-related protein); SDG25527.1 (Transcriptional regulator, TetR family); SDG36458.1 (2-keto-4-pentenoate hydratase/2-oxohepta-3-ene-1,7-dioic acid hydratas); SDG68110.1 (2-polyprenyl-6-methoxyphenol hydroxylase); SDH11686.1 (2-keto-4-pentenoate hydratase); SDH23975.1 (2-polyprenyl-6-methoxyphenol hydroxylase); SDH23995.1 (Transcriptional regulator, TetR family); SDH31033.1 (Transcriptional regulator, TetR family); SDH30943.1 (Hypothetical protein); SDH30979.1 (Hypothetical protein); SDH33046.1 (4-oxalocrotonate tautomerase); SDH31008.1 (2-polyprenyl-6-methoxyphenol hydroxylase); SDH36545.1 (2-polyprenyl-6-methoxyphenol hydroxylase); SDH40933.1 (Tetratricopeptide repeat-containing protein); SDH47094.1 (2-polyprenyl-6-methoxyphenol hydroxylase); SDH51234.1 (2-polyprenyl-6-methoxyphenol hydroxylase)
Mixed, incl. FAD binding domain, and UDP-glucoronosyl and UDP-glucosyl transferase: SDF30724.1 (2-polyprenyl-6-methoxyphenol hydroxylase); SDF34914.1 (2-polyprenyl-6-methoxyphenol hydroxylase); SDF34933.1 (DNA-binding transcriptional regulator, MarR family); SDF35791.1 (2-polyprenyl-6-methoxyphenol hydroxylase); SDF61418.1 (Pimeloyl-ACP methyl ester carboxylesterase); SDF77265.1 (2-polyprenyl-6-methoxyphenol hydroxylase); SDF77373.1 (2-polyprenyl-6-methoxyphenol hydroxylase); SDF96280.1 (Glycosyltransferase, MGT family); SDF96305.1 (UDP:flavonoid glycosyltransferase YjiC, YdhE family); SDG04694.1 (2-polyprenyl-6-methoxyphenol hydroxylase); SDG04725.1 (Predicted arabinose efflux permease, MFS family); SDG04747.1 (TAP-like protein); SDG24649.1 (2-polyprenyl-6-methoxyphenol hydroxylase); SDG25491.1 (Uncharacterized conserved protein YbjT, contains NAD(P)-binding and DU); SDG25508.1 (Ketosteroid isomerase-related protein); SDG25527.1 (Transcriptional regulator, TetR family); SDG68110.1 (2-polyprenyl-6-methoxyphenol hydroxylase); SDH23975.1 (2-polyprenyl-6-methoxyphenol hydroxylase); SDH23995.1 (Transcriptional regulator, TetR family); SDH31033.1 (Transcriptional regulator, TetR family); SDH30943.1 (Hypothetical protein); SDH30979.1 (Hypothetical protein); SDH31008.1 (2-polyprenyl-6-methoxyphenol hydroxylase); SDH36545.1 (2-polyprenyl-6-methoxyphenol hydroxylase); SDH40933.1 (Tetratricopeptide repeat-containing protein); SDH47094.1 (2-polyprenyl-6-methoxyphenol hydroxylase); SDH51234.1 (2-polyprenyl-6-methoxyphenol hydroxylase)
Mixed, incl. FAD binding domain, and UDP-glucoronosyl and UDP-glucosyl transferase: SDF30724.1 (2-polyprenyl-6-methoxyphenol hydroxylase); SDF34914.1 (2-polyprenyl-6-methoxyphenol hydroxylase); SDF34933.1 (DNA-binding transcriptional regulator, MarR family); SDF35791.1 (2-polyprenyl-6-methoxyphenol hydroxylase); SDF61418.1 (Pimeloyl-ACP methyl ester carboxylesterase); SDF77265.1 (2-polyprenyl-6-methoxyphenol hydroxylase); SDF77373.1 (2-polyprenyl-6-methoxyphenol hydroxylase); SDF96280.1 (Glycosyltransferase, MGT family); SDF96305.1 (UDP:flavonoid glycosyltransferase YjiC, YdhE family); SDG04694.1 (2-polyprenyl-6-methoxyphenol hydroxylase); SDG04725.1 (Predicted arabinose efflux permease, MFS family); SDG04747.1 (TAP-like protein); SDG24649.1 (2-polyprenyl-6-methoxyphenol hydroxylase); SDG25491.1 (Uncharacterized conserved protein YbjT, contains NAD(P)-binding and DU); SDG25508.1 (Ketosteroid isomerase-related protein); SDG25527.1 (Transcriptional regulator, TetR family); SDG68110.1 (2-polyprenyl-6-methoxyphenol hydroxylase); SDH23975.1 (2-polyprenyl-6-methoxyphenol hydroxylase); SDH23995.1 (Transcriptional regulator, TetR family); SDH36545.1 (2-polyprenyl-6-methoxyphenol hydroxylase); SDH47094.1 (2-polyprenyl-6-methoxyphenol hydroxylase); SDH51234.1 (2-polyprenyl-6-methoxyphenol hydroxylase)
